Organism: Parvularcula bermudensis HTCC2503. Proteins placed by automatic annotation (unreviewed entries).

Other members. Genes: PB2503_13599 (E0THG5)

Pathway: nitrate reduction (assimilation) (nitrogen metabolism) in Parvularcula bermudensis HTCC2503.
